# Cell cycle organisation > mitosis and meiosis > meiotic recombination > meiotic initiation > transcription factor (MMD1/DUET)

Organism: Brassica rapa
Source: MapMan bin assignment (PLAZA 5.0)

Genes assigned to this bin (2):
- BraA02t06408Z
- BraA06t27284Z

Identifier: 13.3.5.1.3
Parent bin: Cell cycle organisation > mitosis and meiosis > meiotic recombination > meiotic initiation
